Tetrahydrofolate interconversion in Bifidobacterium actinocoloniiforme DSM 22766

Class: One-carbon metabolism. Proteins placed by automatic annotation (unreviewed entries).

Member: glycine hydroxymethyltransferase (EC 2.1.2.1). Genes: glyA (BACT_0783, A0A086Z0N1)
  (6R)-5,10-methylene-5,6,7,8-tetrahydrofolate + glycine + H2O = (6S)-5,6,7,8-tetrahydrofolate + L-serine [RHEA:15481]
Member: methylenetetrahydrofolate reductase (NADH) (EC 1.5.1.54); methylenetetrahydrofolate reductase [NAD(P)H] (EC 1.5.1.20). Genes: BACT_0761 (A0A086Z0K9)
  (6S)-5-methyl-5,6,7,8-tetrahydrofolate + NAD(+) = (6R)-5,10-methylene-5,6,7,8-tetrahydrofolate + NADH + H(+) [RHEA:19821]
Member: methylenetetrahydrofolate dehydrogenase (NADP(+)) (EC 1.5.1.5); methenyltetrahydrofolate cyclohydrolase (EC 3.5.4.9). Genes: folD (BACT_0589, A0A086Z038)
  (6R)-5,10-methylene-5,6,7,8-tetrahydrofolate + NADP(+) = (6R)-5,10-methenyltetrahydrofolate + NADPH [RHEA:22812]
  (6R)-5,10-methenyltetrahydrofolate + H2O = (6R)-10-formyltetrahydrofolate + H(+) [RHEA:23700]
Other members. Genes: BACT_1339 (A0A086Z285)
